Fatty acid biosynthesis in Pontibacillus litoralis JSM 072002

Class: Lipid metabolism. Proteins placed by automatic annotation (unreviewed entries).

Member: beta-ketoacyl-[acyl-carrier-protein] synthase III (EC 2.3.1.180); branched-chain beta-ketoacyl-[acyl-carrier-protein] synthase (EC 2.3.1.300). Genes: fabH (N784_14050, A0A0A5G976)
  malonyl-[ACP] + acetyl-CoA + H(+) = 3-oxobutanoyl-[ACP] + CO2 + CoA [RHEA:12080]
  2-methylpropanoyl-CoA + malonyl-[ACP] + H(+) = 4-methyl-3-oxopentanoyl-[ACP] + CO2 + CoA [RHEA:42268]
  butanoyl-CoA + malonyl-[ACP] + H(+) = 3-oxohexanoyl-[ACP] + CO2 + CoA [RHEA:42248]
  hexanoyl-CoA + malonyl-[ACP] + H(+) = 3-oxooctanoyl-[ACP] + CO2 + CoA [RHEA:42256]
  3-methylbutanoyl-CoA + malonyl-[ACP] + H(+) = 5-methyl-3-oxohexanoyl-[ACP] + CO2 + CoA [RHEA:42272]
  propanoyl-CoA + malonyl-[ACP] + H(+) = 3-oxopentanoyl-[ACP] + CO2 + CoA [RHEA:42244]
  (2S)-2-methylbutanoyl-CoA + malonyl-[ACP] + H(+) = (4S)-4-methyl-3-oxohexanoyl-[ACP] + CO2 + CoA [RHEA:42276]
  pentanoyl-CoA + malonyl-[ACP] + H(+) = 3-oxoheptanoyl-[ACP] + CO2 + CoA [RHEA:42252]
  heptanoyl-CoA + malonyl-[ACP] + H(+) = 3-oxononanoyl-[ACP] + CO2 + CoA [RHEA:42260]
Member: 3-oxoacyl-[acyl-carrier-protein] reductase (EC 1.1.1.100). Genes: N784_07380 (A0A0A5G5T7)
  a (3R)-hydroxyacyl-[ACP] + NADP(+) = a 3-oxoacyl-[ACP] + NADPH + H(+) [RHEA:17397]
Member: beta-ketoacyl-[acyl-carrier-protein] synthase I (EC 2.3.1.41); beta-ketoacyl-[acyl-carrier-protein] synthase II (EC 2.3.1.179). Genes: N784_14045 (A0A0A5HVQ9)
  a fatty acyl-[ACP] + malonyl-[ACP] + H(+) = a 3-oxoacyl-[ACP] + holo-[ACP] + CO2 [RHEA:22836]
  (9Z)-hexadecenoyl-[ACP] + malonyl-[ACP] + H(+) = 3-oxo-(11Z)-octadecenoyl-[ACP] + holo-[ACP] + CO2 [RHEA:55040]
Other members. Genes: N784_00375 (A0A0A5G6T2), acpP (N784_07375, A0A0A5GBJ0)
